Nitrogen metabolism - Actinoallomurus sp. NBC_01490
KEGG pathway actq00910
Organism: Actinoallomurus sp. NBC_01490 (Prokaryotes > Bacteria > Actinomycetota > Actinoallomurus)
The steps and any description are KEGG's general ones. This genome's genes are matched to them by orthology.
Class: Metabolism > Energy metabolism

Reactions
* Nitrite => Ammonia. Ammonia + 3 NAD+ + 2 H2O <=> Nitrite + 3 NADH + 3 H+ (R00787, EC 1.7.1.15). Catalysed by nitrite reductase (NADH) large subunit: nirB (OG417_23200); nitrite reductase (NADH) small subunit: nirD (OG417_23195).
* Carbamoyl phosphate => Carbamate. ATP + Carbamate <=> ADP + Carbamoyl phosphate (R01395, EC 2.7.2.2). Catalysed by carbamate kinase: OG417_20285.
* Ammonia => L-Glutamine. ATP + L-Glutamate + Ammonia <=> ADP + Orthophosphate + L-Glutamine (R00253, EC 6.3.1.2). Catalysed by glutamine synthetase: OG417_04660, OG417_19190, glnA (OG417_19295), OG417_40065.
* L-Glutamate <=> Ammonia. L-Glutamate + NAD+ + H2O <=> 2-Oxoglutarate + Ammonia + NADH + H+ (R00243, EC 1.4.1.2, 1.4.1.3). Catalysed by glutamate dehydrogenase (NAD(P)+): OG417_51000; glutamate dehydrogenase: OG417_07665.
* L-Glutamate <=> Ammonia. L-Glutamate + NADP+ + H2O <=> 2-Oxoglutarate + Ammonia + NADPH + H+ (R00248, EC 1.4.1.13, 1.4.1.3, 1.4.1.4). Catalysed by glutamate dehydrogenase (NAD(P)+): OG417_51000; glutamate dehydrogenase (NADP+): gdhA (OG417_02520); glutamate synthase (NADPH) large chain: gltB (OG417_20900); glutamate synthase (NADPH) small chain: OG417_20905.
* L-Glutamine => L-Glutamate. 2 L-Glutamate + NADP+ <=> L-Glutamine + 2-Oxoglutarate + NADPH + H+ (R00114, EC 1.4.1.13). Catalysed by glutamate synthase (NADPH) large chain: gltB; glutamate synthase (NADPH) small chain: OG417_20905.
* CO2 => HCO3-. HCO3- + H+ <=> CO2 + H2O (R10092, EC 4.2.1.1). Catalysed by carbonic anhydrase: OG417_04520; carbonic anhydrase: OG417_47190.
* 2-Nitropropane => Nitrite. Ethylnitronate + Oxygen + Reduced FMN <=> Acetaldehyde + Nitrite + FMN + H2O (R00025, EC 1.13.12.16). Catalysed by nitronate monooxygenase: OG417_30550, OG417_40995.

Other genes on the map
* OG417_23205: NarK/NasA family nitrate transporter [K02575]
